Pentose phosphate pathway in Flavobacterium frigidarium
Subsystem of Flavobacterium_frigidarium_A8_bc54__testmultiplegenomes.RAST.fbamodel (TheMEMOLab/SalmonMicrobialGenomeAtlas_SMGA), a genome-scale metabolic model of Flavobacterium frigidarium. It holds 11 reactions and 17 genes.
The model file names no subsystems; reactions are grouped by the subsystem or pathway that their identifiers have in BiGG, VMH, KEGG or MetaCyc, so a group may be only a fragment of its pathway.

1. ATP:2-dehydro-3-deoxy-D-gluconate 6-phosphotransferase (rxn01123_c0), EC 2.7.1.178, 2.7.1.45
   ATP + 2-keto-3-deoxygluconate => ADP + H+ + 2-Keto-3-deoxy-6-phosphogluconate  (cytosol_0)
   Genes: Flavobacterium_frigidarium_A8_bc54__testmultiplegenomes.RAST.CDS.2662 or Flavobacterium_frigidarium_A8_bc54__testmultiplegenomes.RAST.CDS.2661

2. 2 dehydro 3 deoxy D gluconate 6 phosphate D glyceraldehyde 3 phosphate lyase (rxn03884_c0), EC 4.1.2.-, 4.1.2.14
   2-Keto-3-deoxy-6-phosphogluconate => Pyruvate + Glyceraldehyde3-phosphate  (cytosol_0)
   Genes: Flavobacterium_frigidarium_A8_bc54__testmultiplegenomes.RAST.CDS.2663

3. sedoheptulose 7 phosphate D glyceraldehyde 3 phosphate glyceronetransferase (rxn01333_c0), EC 2.2.1.2
   Glyceraldehyde3-phosphate + Sedoheptulose7-phosphate <=> D-fructose-6-phosphate + D-Erythrose4-phosphate  (cytosol_0)
   Genes: Flavobacterium_frigidarium_A8_bc54__testmultiplegenomes.RAST.CDS.2589 or Flavobacterium_frigidarium_A8_bc54__testmultiplegenomes.RAST.CDS.3745

4. Sedoheptulose 7 phosphate D glyceraldehyde 3 phosphate glycolaldehyde transferase (rxn01200_c0), EC 2.2.1.1
   Glyceraldehyde3-phosphate + Sedoheptulose7-phosphate <=> ribose-5-phosphate + D-Xylulose5-phosphate  (cytosol_0)
   Genes: (Flavobacterium_frigidarium_A8_bc54__testmultiplegenomes.RAST.CDS.3742 or Flavobacterium_frigidarium_A8_bc54__testmultiplegenomes.RAST.CDS.2056) or (Flavobacterium_frigidarium_A8_bc54__testmultiplegenomes.RAST.CDS.3744 or Flavobacterium_frigidarium_A8_bc54__testmultiplegenomes.RAST.CDS.3743 or Flavobacterium_frigidarium_A8_bc54__testmultiplegenomes.RAST.CDS.2057)

5. D ribose 5 phosphate aldose ketose isomerase (rxn00777_c0), EC 5.3.1.6
   ribose-5-phosphate <=> D-Ribulose5-phosphate  (cytosol_0)
   Genes: Flavobacterium_frigidarium_A8_bc54__testmultiplegenomes.RAST.CDS.924

6. D-Ribulose-5-phosphate 3-epimerase (rxn01116_c0), EC 5.1.3.1
   D-Ribulose5-phosphate <=> D-Xylulose5-phosphate  (cytosol_0)
   Genes: Flavobacterium_frigidarium_A8_bc54__testmultiplegenomes.RAST.CDS.129

7. ATP D ribose 5 phosphate diphosphotransferase (rxn00770_c0), EC 2.7.6.1
   ATP + ribose-5-phosphate <=> AMP + H+ + PRPP  (cytosol_0)
   Genes: Flavobacterium_frigidarium_A8_bc54__testmultiplegenomes.RAST.CDS.1159

8. 2 deoxy D ribose 5 phosphate acetaldehyde lyase D glyceraldehyde 3 phosphate forming (rxn00784_c0), EC 4.1.2.4
   deoxyribose-5-phosphate <=> Acetaldehyde + Glyceraldehyde3-phosphate  (cytosol_0)
   Genes: Flavobacterium_frigidarium_A8_bc54__testmultiplegenomes.RAST.CDS.331

9. ATP:D-ribose 5-phosphotransferase (rxn00772_c0), EC 2.7.1.15
   ATP + D-Ribose => ADP + H+ + ribose-5-phosphate  (cytosol_0)
   Genes: Flavobacterium_frigidarium_A8_bc54__testmultiplegenomes.RAST.CDS.694

10. Deoxyribokinase (rxn01987_c0), EC 2.7.1.15
   ADP + H+ + deoxyribose-5-phosphate <=> ATP + Thyminose  (cytosol_0)
   Genes: Flavobacterium_frigidarium_A8_bc54__testmultiplegenomes.RAST.CDS.694

11. D-Glucono-1,5-lactone lactonohydrolase (rxn01107_c0), EC 3.1.1.17
   H2O + Gluconolactone => H+ + GLCN  (cytosol_0)
   Genes: Flavobacterium_frigidarium_A8_bc54__testmultiplegenomes.RAST.CDS.3702 or Flavobacterium_frigidarium_A8_bc54__testmultiplegenomes.RAST.CDS.2634